Pathway: Nicotinate and nicotinamide metabolism - Thermosynechococcus sichuanensis
KEGG pathway tsq00760
Organism: Thermosynechococcus sichuanensis (Prokaryotes > Bacteria > Cyanobacteriota > Thermosynechococcus)
Genes are placed on KEGG's reference pathway by orthology. The organism may not use every step.
Only part of this genome's gene assignments is listed here.
Class: Metabolism > Metabolism of cofactors and vitamins

Reactions
L-Aspartate => Iminoaspartate. L-Aspartate + Oxygen <=> Iminoaspartate + Hydrogen peroxide (R00481, EC 1.4.3.16). Catalysed by L-aspartate oxidase: nadB (D3A95_12485).
Iminoaspartate => Quinolinate. Quinolinate + 2 H2O + Orthophosphate <=> Iminoaspartate + Glycerone phosphate (R04292, EC 2.5.1.72). Catalysed by quinolinate synthase: nadA (D3A95_00260).
Nicotinate D-ribonucleotide => Nicotinate D-ribonucleoside. Nicotinate D-ribonucleotide + H2O <=> Nicotinate D-ribonucleoside + Orthophosphate (R03346, EC 3.1.3.5). Catalysed by 5'/3'-nucleotidase: surE (D3A95_10425).
Nicotinamide D-ribonucleotide => Nicotinamide-beta-riboside. Nicotinamide D-ribonucleotide + H2O <=> Nicotinamide-beta-riboside + Orthophosphate (R02323, EC 3.1.3.5). Catalysed by 5'/3'-nucleotidase: surE.
